KBase model GCF_001077715.1: Tryptophan metabolism
Organism: Candidatus Coxiella mudrowiae
3 reactions.
The model file names no subsystems; reactions are grouped by the subsystem or pathway that their identifiers have in BiGG, VMH, KEGG or MetaCyc, so a group may be only a fragment of its pathway.

reaction | equation | compartment | EC | gene rule | PMID
L-Kynurenine hydrolase | L-Alanine + H+ + Anthranilate -> H2O + L-Kynurenine | cytosol | 3.7.1.3 | - | -
N-Formyl-L-kynurenine amidohydrolase | Formate + H+ + L-Kynurenine -> H2O + N-Formylkynurenine | cytosol | 3.5.1.9 | - | -
L-tryptophan:oxygen 2,3-oxidoreductase (decyclizing) | N-Formylkynurenine -> O2 + L-Tryptophan | cytosol | 1.13.11.11, 1.13.11.52 | - | -